Organism: Aspergillus pseudonomiae. Proteins placed by automatic annotation (unreviewed entries).

Other members. Genes: BDV37DRAFT_283233 (A0A5N6HV06), BDV37DRAFT_251301 (A0A5N7D962)

Pathway: glycerol degradation via glycerol kinase pathway (polyol metabolism) in Aspergillus pseudonomiae.
